Glutamine biosynthesis in Halovenus salina JCM 30072

Genome GCF_026410925.1 (Euryarchaeota); 5 of 6 orthologous groups present.

- GdhA, Glutamate dehydrogenase (COG0334; EC 1.4.1.2;EC 1.4.1.4): OSC37_RS00345 (WP_267162617.1, 418 aa), OSC37_RS01725 (WP_267162880.1, 419 aa), OSC37_RS13850 (WP_267162025.1, 352 aa), OSC37_RS18205 (WP_267164363.1, 433 aa)
  L-glutamate + NAD(+) + H2O = 2-oxoglutarate + NH4(+) + NADH + H(+); L-glutamate + NADP(+) + H2O = 2-oxoglutarate + NH4(+) + NADPH + H(+)
- GlnA, Glutamine synthetase (COG0174; EC 6.3.1.2): OSC37_RS13065 (WP_267161880.1, 451 aa)
  L-glutamate + NH4(+) + ATP = L-glutamine + ADP + phosphate + H(+)
- GltB1, Glutamate synthase domain 1 (COG0067; EC 1.4.1.13): OSC37_RS01855 (WP_267162905.1, 1539 aa)
  2 L-glutamate + NADP(+) = L-glutamine + 2-oxoglutarate + NADPH + H(+)
- GltB2, Glutamate synthase domain 2 (COG0069; EC 1.4.1.13): OSC37_RS01855 (WP_267162905.1, 1539 aa), OSC37_RS15155 (WP_267162272.1, 549 aa)
  2 L-glutamate + NADP(+) = L-glutamine + 2-oxoglutarate + NADPH + H(+)
- GltB3, Glutamate synthase domain 3 (COG0070; EC 1.4.1.13): OSC37_RS01855 (WP_267162905.1, 1539 aa)
  2 L-glutamate + NADP(+) = L-glutamine + 2-oxoglutarate + NADPH + H(+)
Not found in this genome: GltD (COG0493)
